Ectoine biosynthesis in Halomonas fontilapidosi

Class: Amine and polyamine biosynthesis. Proteins placed by automatic annotation (unreviewed entries).

Sub-pathway: L-ectoine from L-aspartate 4-semialdehyde
Step 1 of 3: diaminobutyrate--2-oxoglutarate transaminase (EC 2.6.1.76). Genes: FHR95_000127 (A0A7W5DHB5)
  L-2,4-diaminobutanoate + 2-oxoglutarate = L-aspartate 4-semialdehyde + L-glutamate [RHEA:11160]
Step 2 of 3: diaminobutyrate acetyltransferase (EC 2.3.1.178). Genes: ectA (FHR95_000128, A0A7W5DHN1)
  L-2,4-diaminobutanoate + acetyl-CoA = (2S)-4-acetamido-2-aminobutanoate + CoA + H(+) [RHEA:16901]
Step 3 of 3: ectoine synthase (EC 4.2.1.108). Genes: ectC (FHR95_000126, A0A7W5DGK8), FHR95_001762 (A0A7W5DKB9)
  (2S)-4-acetamido-2-aminobutanoate = L-ectoine + H2O [RHEA:17281]
